Organism: Clostridium saccharolyticum WM1, genome GCF_000144625.1 (Clostridia); 4 of 9 orthologous groups of one pathway present.

- UbiA, 4-hydroxybenzoate polyprenyltransferase (COG0382; EC 2.5.1.39): CLOSA_RS21350 (WP_157669049.1, 288 aa)
  an all-trans-polyprenyl diphosphate + 4-hydroxybenzoate = a 4-hydroxy-3-(all-trans-polyprenyl)benzoate + diphosphate
- UbiD, 3-polyprenyl-4-hydroxybenzoate decarboxylase catalytic subunit (COG0043; EC 4.1.1.98): CLOSA_RS21345 (WP_013274807.1, 575 aa)
  a 4-hydroxy-3-(all-trans-polyprenyl)benzoate + H(+) = a 2-(all-trans-polyprenyl)phenol + CO2
- UbiX, 3-polyprenyl-4-hydroxybenzoate decarboxylase partner subunit (COG0163; EC 2.5.1.129): CLOSA_RS21355 (WP_013274809.1, 194 aa)
  dimethylallyl phosphate + FMNH2 = prenylated FMNH2 + phosphate
- UbiG, 2-polyprenyl-6-hydroxyphenol methylase (COG2227; EC 2.1.1.222): CLOSA_RS02945 (WP_013271297.1, 397 aa), CLOSA_RS04105 (WP_013271511.1, 194 aa), CLOSA_RS11320 (WP_278146396.1, 252 aa), CLOSA_RS15640 (WP_013273732.1, 224 aa), CLOSA_RS19130 (WP_013274375.1, 259 aa)
  a 3-(all-trans-polyprenyl)benzene-1,2-diol + S-adenosyl-L-methionine = a 2-methoxy-6-(all-trans-polyprenyl)phenol + S-adenosyl-L-homocysteine + H(+)
Not found in this genome: UbiC (COG3161), UbiH (COG0654), AarF (COG0661), COQ7 (COG2941), COQ4 (COG5031)

Pathway or system: Ubiquinone biosynthesis.
